Depdc1a
Organism: Mus musculus (translated from human by orthology)
Identifier: Q8CIG0
Protein name: DEP domain-containing protein 1A

Regulation collected from pathway and interaction resources:
Cdk1 (Cyclin-dependent kinase 1) acts on Depdc1a [PhosphoSite, REACH, Sparser; PMID 28602627]
Phosphorylation at Ser110 by Cdk1 [PhosphoSite, REACH, Sparser; PMID 28602627]